Guanine degradation in Paraburkholderia graminis C4D1M

Class: Purine metabolism. Proteins placed by automatic annotation (unreviewed entries).

Sub-pathway: xanthine from guanine
Step 1 of 1: guanine deaminase (EC 3.5.4.3). Genes: BgramDRAFT_3647 (B1G2K2)
  guanine + H2O + H(+) = xanthine + NH4(+) [RHEA:14665]
